# Cutin, suberine and wax biosynthesis - Hibiscus syriacus (Rose-of-Sharon)
KEGG pathway hsyr00073
Organism: Hibiscus syriacus (Rose-of-Sharon) (Eukaryotes > Plants > Eudicots > Mallow family)
Derived from the reference map by orthology, which does not show that the pathway is active here.
Class: Metabolism > Lipid metabolism

Reactions
  Long-chain aldehyde => Alkane. Long-chain aldehyde <=> Alkane + CO (R09466, EC 4.1.99.5). Catalysed by aldehyde decarbonylase: 120119464, 120129541, 120145735, 120146992, 120217571.
  Hexadecanoic acid => 16-Hydroxypalmitate. Hexadecanoic acid + [Reduced NADPH---hemoprotein reductase] + Oxygen <=> 16-Hydroxypalmitate + [Oxidized NADPH---hemoprotein reductase] + H2O (R09451, EC 1.14.14.80). Catalysed by long-chain fatty acid omega-monooxygenase: 120122058.
  Feruloyl-CoA + 16-Hydroxypalmitate => 16-Feruloyloxypalmitate. Feruloyl-CoA + 16-Hydroxypalmitate <=> CoA + 16-Feruloyloxypalmitate (R09106, EC 2.3.1.188). Catalysed by omega-hydroxypalmitate O-feruloyl transferase: 120124967, 120125425, 120138486, 120156701, 120169247, 120169994.
  16-Hydroxypalmitate <=> 16-Oxopalmitate (R09448, EC 1.1.-.-). Catalysed by fatty acid omega-hydroxy dehydrogenase: 120119313, 120131735, 120195114.
  (9Z)-Octadecenoic acid => 18-Hydroxyoleate. (9Z)-Octadecenoic acid + [Reduced NADPH---hemoprotein reductase] + Oxygen <=> 18-Hydroxyoleate + [Oxidized NADPH---hemoprotein reductase] + H2O (R09452, EC 1.14.14.80). Catalysed by long-chain fatty acid omega-monooxygenase: 120116312, 120118622, 120142021, 120180240, 120194212; long-chain fatty acid omega-monooxygenase: 120122058.
  18-Hydroxyoleate <=> 18-Oxooleate (R09455, EC 1.1.-.-). Catalysed by fatty acid omega-hydroxy dehydrogenase: 120119313, 120131735, 120195114.
  18-Hydroxyoleate => 9,10-Epoxy-18-hydroxystearate. 18-Hydroxyoleate + Lipid hydroperoxide <=> 9,10-Epoxy-18-hydroxystearate + Alcohol (R09463, EC 1.11.2.3). Catalysed by peroxygenase: 120115439, 120115448, 120117956, 120121947, 120126037, 120126195, 120145216, 120150482, 120151163, 120151168, 120151190, 120152639, 120152640, 120152641, 120152740, 120152762, 120174869, 120192937, 120197215, 120203816, 120215861, 120219262.
  22-Hydroxydocosanoate <=> 22-Oxodocosanoate (R09456, EC 1.1.-.-). Catalysed by fatty acid omega-hydroxy dehydrogenase: 120119313, 120131735, 120195114.
  (9Z)-Octadecenoic acid => 9,10-Epoxystearate. (9Z)-Octadecenoic acid + Lipid hydroperoxide <=> 9,10-Epoxystearate + Alcohol (R09462, EC 1.11.2.3). Catalysed by peroxygenase: 120115439, 120115448, 120117956, 120121947, 120126037, 120126195, 120145216, 120150482, 120151163, 120151168, 120151190, 120152639, 120152640, 120152641, 120152740, 120152762, 120174869, 120192937, 120197215, 120203816, 120215861, 120219262.
  9,10-Epoxystearate => 9,10-Epoxy-18-hydroxystearate. 9,10-Epoxystearate + NADPH + Oxygen + H+ <=> 9,10-Epoxy-18-hydroxystearate + NADP+ + H2O (R09453, EC 1.14.-.-). Catalysed by fatty acid omega-hydroxylase: 120126884, 120130497, 120153204, 120153720, 120161251, 120165703, 120182030.
  Long-chain acyl-CoA <=> Wax ester (R09474, EC 2.3.1.20). Catalysed by diacylglycerol/phytol O-acyltransferase: 120163633, 120181603, 120185108.
  Long-chain acyl-CoA => Long-chain alcohol. Long-chain acyl-CoA + 2 NADPH + 2 H+ <=> Long-chain alcohol + 2 NADP+ + CoA (R10104, EC 1.2.1.84). Catalysed by alcohol-forming fatty acyl-CoA reductase: 120134823, 120150464, 120168031, 120189395, 120209086, 120210990.
